Organism: Picea sitchensis. Proteins placed by automatic annotation (unreviewed entries).

Sub-pathway: (R)-mevalonate from acetyl-CoA
Step 3 of 3: hydroxymethylglutaryl-CoA reductase (NADPH) (EC 1.1.1.34). Genes: C0PRN6
  (R)-mevalonate + 2 NADP(+) + CoA = (3S)-3-hydroxy-3-methylglutaryl-CoA + 2 NADPH + 2 H(+) [RHEA:15989]

Not placed at a step:
Other members. Genes: D5AAJ6

Pathway: (R)-mevalonate biosynthesis (metabolic intermediate biosynthesis) in Picea sitchensis.
